MapMan bin: Protein homeostasis > protein quality control > smallHsp holdase chaperone activities > class-C-VI protein
Species: Oryza sativa Kitaake
Database: MapMan bin assignment (PLAZA 5.0)
Identifier: 19.1.8.6
Parent bin: Protein homeostasis > protein quality control > smallHsp holdase chaperone activities

Genes assigned to this bin (1):
- OsKitaake05g202900
